Organism: Porphyromonas cangingivalis. Proteins placed by automatic annotation (unreviewed entries).

Member: phosphatidylglycerol--prolipoprotein diacylglyceryl transferase (EC 2.5.1.145). Genes: lgt (HQ35_00300, A0A099WTC8)
  L-cysteinyl-[prolipoprotein] + a 1,2-diacyl-sn-glycero-3-phospho-(1'-sn-glycerol) = an S-1,2-diacyl-sn-glyceryl-L-cysteinyl-[prolipoprotein] + sn-glycerol 1-phosphate + H(+) [RHEA:56712]

Pathway: lipoprotein biosynthesis (diacylglyceryl transfer) (protein modification) in Porphyromonas cangingivalis.
